adenine and adenosine salvage II

Organism: Eucalyptus grandis
Source: EgrandisCyc enzyme list, placed on PMN pathways by enzyme name (computationally predicted pathway/genome database)

Identifier: PWY-6605
Synonyms: adenosine nucleosides salvage II
Pathway class: Adenine and Adenosine Salvage
Linked pathways: adenosine -> adenosine nucleotides degradation II
Evidence in the reference record: experimental

Summary (from the reference record of this pathway):
Adenosine nucleotides can be synthesized de novo. In that route AMP (AMP) is synthesized via inosine-5'-phosphate (IMP) and adenylo-succinate, which is converted to AMP by the action of adenylosuccinate lyase (see adenosine nucleotides de novo biosynthesis). Note that the free base adenine or the ribonucleoside adenosine are not produced via the de novo pathway. Many organisms can also recycle adenosine nucleotides by a combination of degradation and salvage pathways. The degradation pathways are responsible for the conversion of the nucleotides to the nucleoside (adenosine) and free base form (adenine), and further degradation to compounds that can be catabolized to basic building blocks (for example, see adenosine nucleotides degradation II). The pathway described here is found in both prokaryotic and eukaryotic organisms. In it the purine nucleoside is first hydrolyzed to ribose and an adenine base by nucleoside hydrolases. The bases are then converted to the mononucleotide form AMP by adenine-guanine phosphoribosyltransferase, which utilizes 5-phospho-α-D-ribose 1-diphosphate. The pathway has been described in both prokaryotes [PMID 4328693, 11027694] and green plants [PMID 861230, 12010467]. Other routes from adenosine to AMP are described in adenine and adenosine salvage I and adenine and adenosine salvage VI.

Reactions in order:
1. H2O + adenosine => D-ribofuranose + adenine (EC 3.2.2.7; ADENOSINE-NUCLEOSIDASE-RXN)
   enzyme: adenosine nucleosidase, encoded by Eucgr.H04434, Eucgr.H03659
2. adenine + 5-phospho-α-D-ribose 1-diphosphate => AMP + diphosphate (EC 2.4.2.7; ADENPRIBOSYLTRAN-RXN)
   enzyme: adenine phosphoribosyltransferase, encoded by Eucgr.E00451, Eucgr.F02260, Eucgr.F03882, Eucgr.D02033, Eucgr.C02760

Genes (7): Eucgr.H04434, Eucgr.H03659, Eucgr.E00451, Eucgr.F02260, Eucgr.F03882, Eucgr.D02033, Eucgr.C02760
